Organism: Lentinus tigrinus ALCF2SS1-6. Proteins placed by automatic annotation (unreviewed entries).

Sub-pathway: 4-aminobenzoate from chorismate
Step 1 of 2: aminodeoxychorismate synthase (EC 2.6.1.85). Genes: L227DRAFT_519307 (A0A5C2SU60)
  chorismate + L-glutamine = 4-amino-4-deoxychorismate + L-glutamate [RHEA:11672]

Sub-pathway: 7,8-dihydrofolate from 2-amino-4-hydroxy-6-hydroxymethyl-7,8-dihydropteridine diphosphate and 4-aminobenzoate
Step 1 of 2: dihydropteroate synthase (EC 2.5.1.15); 2-amino-4-hydroxy-6-hydroxymethyldihydropteridine diphosphokinase (EC 2.7.6.3). Genes: L227DRAFT_545932 (A0A5C2SEV1)
  (7,8-dihydropterin-6-yl)methyl diphosphate + 4-aminobenzoate = 7,8-dihydropteroate + diphosphate [RHEA:19949]
  6-hydroxymethyl-7,8-dihydropterin + ATP = (7,8-dihydropterin-6-yl)methyl diphosphate + AMP + H(+) [RHEA:11412]

Not placed at a step:
Other members. Genes: L227DRAFT_651192 (A0A5C2SID4)

Pathway: tetrahydrofolate biosynthesis (cofactor biosynthesis) in Lentinus tigrinus ALCF2SS1-6.
